Organism: Microbispora catharanthi. Proteins placed by automatic annotation (unreviewed entries).

Other members. Genes: fahA (FH610_031365, A0A5N6BIJ4)

Pathway: L-phenylalanine degradation (amino-acid degradation) in Microbispora catharanthi.
